Amino acid metabolism > biosynthesis > glutamate family > glutamate-derived amino acids > ornithine > N2-acetylornithine aminotransferase
Lactuca sativa, MapMan bin assignment (PLAZA 5.0)

Identifier: 4.1.1.1.1.4
Parent bin: Amino acid metabolism > biosynthesis > glutamate family > glutamate-derived amino acids > ornithine

Genes assigned to this bin (1):
- Lsat_1_v5_gn_5_7861
